23S rRNA modification in Petrimonas mucosa ING2-E5A

Genome GCF_900095795.1 (Bacteroidota); 6 of 12 orthologous groups present.

- RlmH, 23S rRNA pseudoU1915 N3-methylase RlmH (COG1576; EC 2.1.1.177): ING2E5A_RS02630 (WP_071136071.1, 157 aa)
- RlmK, 23S rRNA G2069 N7-methylase RlmK or C1962 C5-methylase RlmI (COG1092; EC 2.1.1.264): ING2E5A_RS12665 (WP_071137715.1, 399 aa)
- RlmL, 23S rRNA G2445 N2-methylase RlmL (COG0116; EC 2.1.1.173): ING2E5A_RS02900 (WP_231960426.1, 471 aa)
- RlmN, 23S rRNA A2503 and tRNA A37 adenine C2-methylase RlmN (COG0820; EC 2.1.1.192): ING2E5A_RS14250 (WP_071137980.1, 338 aa)
- RlhA, 23S rRNA C2501 and tRNA U34 5'-hydroxylation protein RlhA/YrrN/YrrO (COG0826): ING2E5A_RS03395 (WP_071136194.1, 436 aa), ING2E5A_RS08665 (WP_071138287.1, 615 aa)
- RluA, 23S rRNA- or tRNA-specific pseudouridine synthase RluA (COG0564; EC 5.4.99.28;EC 5.4.99.29): ING2E5A_RS08375 (WP_071138282.1, 229 aa), ING2E5A_RS10700 (WP_071138321.1, 353 aa)
Not found in this genome: RlmE (COG0293), RlmF (COG3129), RlmJ (COG2961), RlmM (COG2933), MrnC (COG1939), YhaM (COG3481)
